TRNA-queuosine biosynthesis in Mucilaginibacter pineti

Class: tRNA modification. Proteins placed by automatic annotation (unreviewed entries).

Member: tRNA-guanosine(34) preQ1 transglycosylase (EC 2.4.2.29). Genes: tgt (SAMN05216464_11277, A0A1G7HZ84)
  7-aminomethyl-7-carbaguanine + guanosine(34) in tRNA = 7-aminomethyl-7-carbaguanosine(34) in tRNA + guanine [RHEA:24104]
Member: S-adenosylmethionine:tRNA ribosyltransferase-isomerase (EC 2.4.99.17). Genes: queA (SAMN05216464_112123, A0A1G7I2I4)
  7-aminomethyl-7-carbaguanosine(34) in tRNA + S-adenosyl-L-methionine = epoxyqueuosine(34) in tRNA + adenine + L-methionine + 2 H(+) [RHEA:32155]
Member: epoxyqueuosine reductase (EC 1.17.99.6). Genes: queG (SAMN05216464_101814, A0A1G6V1S8)
  epoxyqueuosine(34) in tRNA + AH2 = queuosine(34) in tRNA + A + H2O [RHEA:32159]
